Pyruvate fermentation to lactate in Caproiciproducens galactitolivorans

Class: Fermentation. Proteins placed by automatic annotation (unreviewed entries).

Sub-pathway: (S)-lactate from pyruvate
Step 1 of 1: L-lactate dehydrogenase (EC 1.1.1.27). Genes: ldh_1 (CAGA_00550, A0A4Z0Y1T9), ldh_2 (CAGA_11940, A0A4Z0YIG4)
  (S)-lactate + NAD(+) = pyruvate + NADH + H(+) [RHEA:23444]
